Pathway: Arginine and proline metabolism - Pseudomonas gorinensis
KEGG pathway psk00330
Organism: Pseudomonas gorinensis (Prokaryotes > Bacteria > other Gammaproteobacteria > Pseudomonas)
The steps and any description are KEGG's general ones. This genome's genes are matched to them by orthology.
Class: Metabolism > Amino acid metabolism

## Arginine succinyltransferase pathway, arginine => glutamate (module M00879, complete in this genome)
1) L-Arginine => N2-Succinyl-L-arginine. Succinyl-CoA + L-Arginine <=> CoA + N2-Succinyl-L-arginine (R00832, EC 2.3.1.109). Catalysed by arginine N-succinyltransferase: U771_24725, U771_24730.
2) N2-Succinyl-L-arginine => N2-Succinyl-L-ornithine. N2-Succinyl-L-arginine + 2 H2O <=> N2-Succinyl-L-ornithine + CO2 + 2 Ammonia (R04189, EC 3.5.3.23). Catalysed by succinylarginine dihydrolase: U771_24715.
3) N2-Succinyl-L-ornithine => N-Succinyl-L-glutamate 5-semialdehyde. N2-Succinyl-L-ornithine + 2-Oxoglutarate <=> N-Succinyl-L-glutamate 5-semialdehyde + L-Glutamate (R04217, EC 2.6.1.81). Catalysed by succinylornithine aminotransferase: argD (U771_24735).
4) N-Succinyl-L-glutamate 5-semialdehyde => N-Succinyl-L-glutamate. N-Succinyl-L-glutamate 5-semialdehyde + NAD+ + H2O <=> N-Succinyl-L-glutamate + NADH + H+ (R05049, EC 1.2.1.71). Catalysed by succinylglutamic semialdehyde dehydrogenase: astD (U771_24720).
5) N-Succinyl-L-glutamate => L-Glutamate. N-Succinyl-L-glutamate + H2O <=> L-Glutamate + Succinate (R00411, EC 3.5.1.96). Catalysed by succinylglutamate desuccinylase: U771_24705.

## Proline biosynthesis, glutamate => proline (module M00015, complete in this genome)
1) L-Glutamate => L-Glutamyl 5-phosphate. ATP + L-Glutamate <=> ADP + L-Glutamyl 5-phosphate (R00239, EC 2.7.2.11). Catalysed by glutamate 5-kinase: U771_26705.
2) L-Glutamyl 5-phosphate => L-Glutamate 5-semialdehyde. L-Glutamate 5-semialdehyde + Orthophosphate + NADP+ <=> L-Glutamyl 5-phosphate + NADPH + H+ (R03313, EC 1.2.1.41). Catalysed by glutamate-5-semialdehyde dehydrogenase: proA (U771_27920).
3) L-Glutamate 5-semialdehyde <=> (S)-1-Pyrroline-5-carboxylate. L-Glutamate 5-semialdehyde <=> (S)-1-Pyrroline-5-carboxylate + H2O (R03314). Non-enzymatic.
4) (S)-1-Pyrroline-5-carboxylate <=> L-Proline. L-Proline + NADP+ <=> (S)-1-Pyrroline-5-carboxylate + NADPH + H+ (R01251, EC 1.5.1.2). Catalysed by pyrroline-5-carboxylate reductase: U771_29850.

## Proline degradation, proline => glutamate (module M00970, complete in this genome)
1) L-Proline => (S)-1-Pyrroline-5-carboxylate. L-Proline + Quinone <=> (S)-1-Pyrroline-5-carboxylate + Hydroquinone (R01253, EC 1.5.5.2). Catalysed by RHH-type transcriptional regulator, proline utilization regulon repressor / proline dehydrogenase / delta 1-pyrroline-5-carboxylate dehydrogenase: putA (U771_02705).
2) (S)-1-Pyrroline-5-carboxylate <=> L-Glutamate 5-semialdehyde. L-Glutamate 5-semialdehyde <=> (S)-1-Pyrroline-5-carboxylate + H2O (R03314). Non-enzymatic.
3) L-Glutamate 5-semialdehyde => L-Glutamate. L-Glutamate 5-semialdehyde + NADP+ + H2O <=> L-Glutamate + NADPH + H+ (R13148, EC 1.2.1.88). Catalysed by RHH-type transcriptional regulator, proline utilization regulon repressor / proline dehydrogenase / delta 1-pyrroline-5-carboxylate dehydrogenase: putA.

## GABA biosynthesis, eukaryotes, putrescine => GABA (module M00135, partly present)
1) Putrescine => N-Acetylputrescine. Reaction R01156. No gene is listed for this step.
2) N-Acetylputrescine => N4-Acetylaminobutanal. N-Acetylputrescine + H2O + Oxygen <=> N4-Acetylaminobutanal + Ammonia + Hydrogen peroxide (R04025, EC 1.4.3.4). Catalysed by monoamine oxidase: U771_21330.
3) N4-Acetylaminobutanal => 4-Acetamidobutanoate. N4-Acetylaminobutanal + NAD+ + H2O <=> 4-Acetamidobutanoate + NADH + H+ (R05050, EC 1.2.1.3). Catalysed by aldehyde dehydrogenase (NAD+): U771_11550, U771_16265, U771_21550.
4) 4-Acetamidobutanoate => 4-Aminobutanoate. Reaction R01987. No gene is listed for this step.

## Further reactions
* L-Arginine => Agmatine. L-Arginine <=> Agmatine + CO2 (R00566, EC 4.1.1.19). Catalysed by arginine decarboxylase: U771_14325; arginine decarboxylase: U771_03550.
* gamma-L-Glutamylputrescine => gamma-Glutamyl-gamma-aminobutyraldehyde. gamma-L-Glutamylputrescine + H2O + Oxygen <=> gamma-Glutamyl-gamma-aminobutyraldehyde + Ammonia + Hydrogen peroxide (R07415, EC 1.4.3.-). Catalysed by gamma-glutamylputrescine oxidase: U771_11565, U771_11835, U771_19340, U771_21870, U771_30855.
* (S)-1-Pyrroline-5-carboxylate <=> L-Proline. L-Proline + NAD+ <=> (S)-1-Pyrroline-5-carboxylate + NADH + H+ (R01248, EC 1.5.1.2). Catalysed by pyrroline-5-carboxylate reductase: U771_29850.
* L-Ornithine => Putrescine. L-Ornithine <=> Putrescine + CO2 (R00670, EC 4.1.1.17). Catalysed by ornithine decarboxylase: U771_05245.
* 4-Guanidinobutanamide => 4-Guanidinobutanoate. 4-Guanidinobutanamide + H2O <=> 4-Guanidinobutanoate + Ammonia (R03180, EC 3.5.1.4). Catalysed by amidase: U771_11865, U771_17945, U771_18465, U771_24850.
* 4-Guanidinobutanoate <=> 4-Aminobutanoate. 4-Guanidinobutanoate + H2O <=> 4-Aminobutanoate + Urea (R01990, EC 3.5.3.7). Catalysed by guanidinobutyrase: U771_23485.
* L-Arginine => 5-Guanidino-2-oxopentanoate. L-Arginine + Pyruvate <=> 5-Guanidino-2-oxopentanoate + L-Alanine (R08197, EC 2.6.1.84). Catalysed by arginine:pyruvate transaminase: U771_16930.
* 5-Guanidino-2-oxopentanoate => 4-Guanidinobutanal. 5-Guanidino-2-oxopentanoate <=> 4-Guanidinobutanal + CO2 (R03178, EC 4.1.1.75). Catalysed by 5-guanidino-2-oxopentanoate decarboxylase: U771_11345.
* 4-Guanidinobutanal => 4-Guanidinobutanoate. 4-Guanidinobutanal + NAD+ + H2O <=> 4-Guanidinobutanoate + NADH + H+ (R03177, EC 1.2.1.54). Catalysed by 4-guanidinobutyraldehyde dehydrogenase / NAD-dependent aldehyde dehydrogenase: U771_30880.
* Agmatine => N-Carbamoylputrescine. Agmatine + H2O <=> N-Carbamoylputrescine + Ammonia (R01416, EC 3.5.3.12). Catalysed by agmatine deiminase: U771_01715.
* 4-Aminobutyraldehyde => 4-Aminobutanoate. 4-Aminobutyraldehyde + NADP+ + H2O <=> 4-Aminobutanoate + NADPH + H+ (R01986, EC 1.2.1.3). Catalysed by aldehyde dehydrogenase (NAD+): U771_11550, U771_16265, U771_21550.
* 4-Aminobutyraldehyde => 4-Aminobutanoate. 4-Aminobutyraldehyde + NAD+ + H2O <=> 4-Aminobutanoate + NADH + H+ (R02549, EC 1.2.1.19, 1.2.1.3, 1.2.1.-). Catalysed by aldehyde dehydrogenase (NAD+): U771_11550, U771_16265, U771_21550; aminobutyraldehyde dehydrogenase: U771_07220, U771_07245; 4-guanidinobutyraldehyde dehydrogenase / NAD-dependent aldehyde dehydrogenase: U771_30880.
* Putrescine => 4-Aminobutyraldehyde. Putrescine + Pyruvate <=> 4-Aminobutyraldehyde + L-Alanine (R08714, EC 2.6.1.113). Catalysed by putrescine---pyruvate transaminase: U771_30245.
* Carboxyspermidine => Spermidine. Carboxyspermidine <=> Spermidine + CO2 (R09081, EC 4.1.1.96). Catalysed by carboxynorspermidine decarboxylase: U771_19065.
* Creatinine <=> Creatine. Creatinine + H2O <=> Creatine (R01884, EC 3.5.2.10). Catalysed by creatinine amidohydrolase: U771_18985.
* Creatinine => N-Methylhydantoin. Creatinine + H2O <=> N-Methylhydantoin + Ammonia (R02922, EC 3.5.4.21). Catalysed by cytosine/creatinine deaminase: U771_10955.
* N-Methylhydantoin <=> N-Carbamoylsarcosine. ATP + N-Methylhydantoin + 2 H2O <=> ADP + Orthophosphate + N-Carbamoylsarcosine (R03187, EC 3.5.2.14). Catalysed by N-methylhydantoinase A: U771_16070; N-methylhydantoinase B: U771_16075.
* L-Glutamate 5-semialdehyde => L-Glutamate. L-Glutamate 5-semialdehyde + NAD+ + H2O <=> L-Glutamate + NADH + H+ (R00245, EC 1.2.1.88). Catalysed by RHH-type transcriptional regulator, proline utilization regulon repressor / proline dehydrogenase / delta 1-pyrroline-5-carboxylate dehydrogenase: putA.
* (S)-1-Pyrroline-5-carboxylate => L-Glutamate. (S)-1-Pyrroline-5-carboxylate + NAD+ + 2 H2O <=> L-Glutamate + NADH + H+ (R00707, EC 1.2.1.88). Catalysed by RHH-type transcriptional regulator, proline utilization regulon repressor / proline dehydrogenase / delta 1-pyrroline-5-carboxylate dehydrogenase: putA.
* L-1-Pyrroline-3-hydroxy-5-carboxylate => Hydroxyproline. Hydroxyproline + NAD+ <=> L-1-Pyrroline-3-hydroxy-5-carboxylate + NADH + H+ (R03291, EC 1.5.1.2). Catalysed by pyrroline-5-carboxylate reductase: U771_29850.
* L-1-Pyrroline-3-hydroxy-5-carboxylate => Hydroxyproline. Hydroxyproline + NADP+ <=> L-1-Pyrroline-3-hydroxy-5-carboxylate + NADPH + H+ (R03293, EC 1.5.1.2). Catalysed by pyrroline-5-carboxylate reductase: U771_29850.
* L-4-Hydroxyglutamate semialdehyde => L-erythro-4-Hydroxyglutamate. L-erythro-4-Hydroxyglutamate + NADH + H+ <=> L-4-Hydroxyglutamate semialdehyde + NAD+ + H2O (R05051, EC 1.2.1.88). Catalysed by RHH-type transcriptional regulator, proline utilization regulon repressor / proline dehydrogenase / delta 1-pyrroline-5-carboxylate dehydrogenase: putA.
* L-erythro-4-Hydroxyglutamate => (4R)-4-Hydroxy-2-oxoglutarate. L-erythro-4-Hydroxyglutamate + 2-Oxoglutarate <=> (4R)-4-Hydroxy-2-oxoglutarate + L-Glutamate (R05052, EC 2.6.1.1). Catalysed by aspartate aminotransferase: U771_22395; aspartate aminotransferase: U771_23220.
* L-1-Pyrroline-3-hydroxy-5-carboxylate => L-erythro-4-Hydroxyglutamate. L-1-Pyrroline-3-hydroxy-5-carboxylate + NAD+ + 2 H2O <=> L-erythro-4-Hydroxyglutamate + NADH + H+ (R04444, EC 1.2.1.88). Catalysed by RHH-type transcriptional regulator, proline utilization regulon repressor / proline dehydrogenase / delta 1-pyrroline-5-carboxylate dehydrogenase: putA.
* L-1-Pyrroline-3-hydroxy-5-carboxylate => L-erythro-4-Hydroxyglutamate. L-1-Pyrroline-3-hydroxy-5-carboxylate + NADP+ + 2 H2O <=> L-erythro-4-Hydroxyglutamate + NADPH + H+ (R04445, EC 1.2.1.88). Catalysed by RHH-type transcriptional regulator, proline utilization regulon repressor / proline dehydrogenase / delta 1-pyrroline-5-carboxylate dehydrogenase: putA.
* L-Ornithine <=> L-Proline. L-Ornithine <=> L-Proline + Ammonia (R00671, EC 4.3.1.12). Catalysed by ornithine cyclodeaminase: U771_21045.
* Peptide => L-Proline. Peptide + H2O <=> L-Proline + Peptide (R00135, EC 3.4.11.5). Catalysed by proline iminopeptidase: U771_02190, U771_09215.
* Carboxynorspermidine => Norspermidine. Carboxynorspermidine <=> Norspermidine + CO2 (R09082, EC 4.1.1.96). Catalysed by carboxynorspermidine decarboxylase: U771_19065.

## Compounds on the reference map, across all species
Peptide; S-Adenosyl-L-methionine; Pyruvate; L-Glutamate; Glyoxylate; L-Arginine; L-Ornithine; Urea; Putrescine; L-Proline; Agmatine; Sarcosine; p-Coumaroyl-CoA; Creatine; Spermidine; 4-Aminobutanoate; Feruloyl-CoA; 5-Aminopentanoate; N-Carbamoylputrescine; L-Aspartate 4-semialdehyde; Nitric oxide; 4-Aminobutyraldehyde; Guanidinoacetate; Spermine; D-Proline; Creatinine; Homocarnosine; 1,3-Diaminopropane; 4-Guanidinobutanoate; N-Carbamoylsarcosine; 5-Amino-2-oxopentanoic acid; S-Adenosylmethioninamine; Hydroxyproline; L-Glutamate 5-semialdehyde; N-Acetyl-L-glutamate 5-semialdehyde; Nopaline; Phosphocreatine; N-Methylhydantoin; 4-Guanidinobutanal; N-Acetylputrescine; 4-Acetamidobutanoate; 4-Guanidinobutanamide; Phosphoguanidinoacetate; L-Glutamyl 5-phosphate; N2-Succinyl-L-arginine; Norspermidine; N2-Succinyl-L-ornithine; 1-Pyrroline-2-carboxylate; 5-Guanidino-2-oxopentanoate; (S)-1-Pyrroline-5-carboxylate; Octopine; L-1-Pyrroline-3-hydroxy-5-carboxylate; trans-3-Hydroxy-L-proline; N-Succinyl-L-glutamate; N-Succinyl-L-glutamate 5-semialdehyde; N(omega)-Hydroxyarginine; N4-Acetylaminobutanal; L-4-Hydroxyglutamate semialdehyde; L-Arginine phosphate; (4R)-4-Hydroxy-2-oxoglutarate; L-erythro-4-Hydroxyglutamate; Feruloylputrescine; gamma-L-Glutamylputrescine; gamma-Glutamyl-gamma-aminobutyraldehyde; 4-(L-gamma-Glutamylamino)butanoate; Carboxyspermidine; Carboxynorspermidine; p-Coumaroylputrescine; cis-3-Hydroxy-L-proline; N1-(3-Aminopropyl)agmatine; N1-[(S)-3-amino-3-carboxypropyl]agmatine

## Modules complete in this genome
* Proline biosynthesis, glutamate => proline (M00015)
* Arginine succinyltransferase pathway, arginine => glutamate (M00879)
* Proline degradation, proline => glutamate (M00970)

## Related pathways
* Citrate cycle (TCA cycle); Arginine biosynthesis; Alanine, aspartate and glutamate metabolism; Glycine, serine and threonine metabolism; Cysteine and methionine metabolism; Lysine degradation; beta-Alanine metabolism; D-Amino acid metabolism; Glutathione metabolism; Glyoxylate and dicarboxylate metabolism; Butanoate metabolism; Pantothenate and CoA biosynthesis
